Organism: Streptomyces xiamenensis. Proteins placed by automatic annotation (unreviewed entries).

Sub-pathway: GDP-L-fucose from GDP-alpha-D-mannose
Step 2 of 2: GDP-L-fucose synthase (EC 1.1.1.271). Genes: fcl (SXIM_11750, A0A0F7FSL2)
  GDP-beta-L-fucose + NADP(+) = GDP-4-dehydro-alpha-D-rhamnose + NADPH + H(+) [RHEA:18885]

Pathway: GDP-L-fucose biosynthesis via de novo pathway (nucleotide-sugar biosynthesis) in Streptomyces xiamenensis.
